Organism: Affinirhizobium rhizoryzae. Proteins placed by automatic annotation (unreviewed entries).

Other members. Genes: GGQ72_004042 (A0A7W6LLA4)

Pathway: nitrate reduction (assimilation) (nitrogen metabolism) in Affinirhizobium rhizoryzae.
